Pathway: Styrene degradation - Marinobacter alkaliphilus
KEGG pathway mall00643
Organism: Marinobacter alkaliphilus (Prokaryotes > Bacteria > other Gammaproteobacteria > Marinobacter)
Projected from a reference pathway through KEGG orthologs, so not all of it need apply to this organism.
Class: Metabolism > Xenobiotics biodegradation and metabolism

Reactions
- Acrylamide => Acrylic acid. Acrylic acid + Ammonia <=> Acrylamide + H2O (R05551, EC 3.5.1.4). Catalysed by amidase: PBN92_00890, PBN92_05975, PBN92_19605.
- 3-Vinylcatechol => 2-Hydroxy-6-oxoocta-2,4,7-trienoate. 3-Vinylcatechol + Oxygen <=> 2-Hydroxy-6-oxoocta-2,4,7-trienoate (R05404, EC 1.13.11.2). Catalysed by catechol 2,3-dioxygenase: PBN92_01655.
- 2-Hydroxy-6-oxoocta-2,4,7-trienoate => Acrylic acid + 2-Hydroxy-2,4-pentadienoate. 2-Hydroxy-6-oxoocta-2,4,7-trienoate + H2O <=> 2-Hydroxy-2,4-pentadienoate + Acrylic acid (R05362, EC 3.7.1.9). Catalysed by 2-hydroxymuconate-semialdehyde hydrolase: PBN92_01665.
- 2-Phenylacetamide => Phenylacetic acid. 2-Phenylacetamide + H2O <=> Phenylacetic acid + Ammonia (R02540, EC 3.5.1.4). Catalysed by amidase: PBN92_00890, PBN92_05975, PBN92_19605.
